Maturation

Organism: Citrullus lanatus
Source: Plant Reactome R-CLA-9675782

Inferred computationally, by protein orthology, from the curated rice pathway; names of forms and residue numbers follow that pathway's proteins.

Part of: Synthesis of DNA

Steps:

1. Removal of remaining Flap
Equation: Processive complex:Okazaki fragment:Remaining flap -> Processive complex:nicked DNA from adjacent Okazaki fragments
Location: nucleoplasm
Catalysed by: Homologues of FEN1A, 5'-flap endonuclease activity
Where:
  Processive complex:Okazaki fragment:Remaining flap = complex of Okazaki fragment, Remaining Flap, origin of replication, PCNA homotrimer, DNA polymerase delta tetramer
  PCNA homotrimer = complex of 3 Homologues of PCNA
  Homologues of PCNA = any of Cla013337, Cla004319
  DNA polymerase delta tetramer = complex of Cla008409, Cla017542, Ghost homologue of POLD3, Ghost homologue of POLD4
  Processive complex:nicked DNA from adjacent Okazaki fragments = complex of origin of replication, PCNA homotrimer, DNA polymerase delta tetramer, Okazaki fragment minus Flap
  Homologues of FEN1A = any of Cla005139, Cla005138

Members (6): Cla004319, Cla005138, Cla005139, Cla008409, Cla013337, Cla017542